Pathway: Purine metabolism - Actinoplanes oblitus
KEGG pathway aou00230
Organism: Actinoplanes oblitus (Prokaryotes > Bacteria > Actinomycetota > Actinoplanes)
Projected from a reference pathway through KEGG orthologs, so not all of it need apply to this organism.
Class: Metabolism > Nucleotide metabolism

De novo purine biosynthesis, PRPP + glutamine => IMP (module M00048, complete in this genome)
1) 5-Phospho-alpha-D-ribose 1-diphosphate + L-Glutamine => 5-Phosphoribosylamine. 5-Phosphoribosylamine + Diphosphate + L-Glutamate <=> L-Glutamine + 5-Phospho-alpha-D-ribose 1-diphosphate + H2O (R01072, EC 2.4.2.14). Catalysed by amidophosphoribosyltransferase: purF (ACTOB_000122).
2) 5-Phosphoribosylamine => 5'-Phosphoribosylglycinamide. ATP + 5-Phosphoribosylamine + Glycine <=> ADP + Orthophosphate + 5'-Phosphoribosylglycinamide (R04144, EC 6.3.4.13). Catalysed by phosphoribosylamine---glycine ligase: purD (ACTOB_000114).
3) 5'-Phosphoribosylglycinamide => 5'-Phosphoribosyl-N-formylglycinamide. 10-Formyltetrahydrofolate + 5'-Phosphoribosylglycinamide <=> Tetrahydrofolate + 5'-Phosphoribosyl-N-formylglycinamide (R04325, EC 2.1.2.2). Catalysed by phosphoribosylglycinamide formyltransferase 1: purN (ACTOB_000735).
4) 5'-Phosphoribosyl-N-formylglycinamide => 2-(Formamido)-N1-(5'-phosphoribosyl)acetamidine. ATP + 5'-Phosphoribosyl-N-formylglycinamide + L-Glutamine + H2O <=> ADP + Orthophosphate + 2-(Formamido)-N1-(5'-phosphoribosyl)acetamidine + L-Glutamate (R04463, EC 6.3.5.3). Catalysed by phosphoribosylformylglycinamidine synthase subunit PurS: purS (ACTOB_000117); phosphoribosylformylglycinamidine synthase subunit PurQ / glutaminase: purQ (ACTOB_000118); phosphoribosylformylglycinamidine synthase subunit PurL: purL (ACTOB_000119).
5) 2-(Formamido)-N1-(5'-phosphoribosyl)acetamidine => Aminoimidazole ribotide. ATP + 2-(Formamido)-N1-(5'-phosphoribosyl)acetamidine <=> ADP + Orthophosphate + Aminoimidazole ribotide (R04208, EC 6.3.3.1). Catalysed by phosphoribosylformylglycinamidine cyclo-ligase: purM (ACTOB_000123).
6) Aminoimidazole ribotide => 5-Carboxyamino-1-(5-phospho-D-ribosyl)imidazole. ATP + Aminoimidazole ribotide + HCO3- <=> ADP + Orthophosphate + 5-Carboxyamino-1-(5-phospho-D-ribosyl)imidazole (R07404, EC 6.3.4.18). Catalysed by 5-(carboxyamino)imidazole ribonucleotide synthase: ACTOB_000814.
7) 5-Carboxyamino-1-(5-phospho-D-ribosyl)imidazole <=> 1-(5-Phospho-D-ribosyl)-5-amino-4-imidazolecarboxylate (R07405, EC 5.4.99.18). Catalysed by 5-(carboxyamino)imidazole ribonucleotide mutase: purE (ACTOB_000815).
8) 1-(5-Phospho-D-ribosyl)-5-amino-4-imidazolecarboxylate <=> 1-(5'-Phosphoribosyl)-5-amino-4-(N-succinocarboxamide)-imidazole. ATP + 1-(5-Phospho-D-ribosyl)-5-amino-4-imidazolecarboxylate + L-Aspartate <=> ADP + Orthophosphate + 1-(5'-Phosphoribosyl)-5-amino-4-(N-succinocarboxamide)-imidazole (R04591, EC 6.3.2.6). Catalysed by phosphoribosylaminoimidazole-succinocarboxamide synthase: ACTOB_008518.
9) 1-(5'-Phosphoribosyl)-5-amino-4-(N-succinocarboxamide)-imidazole <=> 1-(5'-Phosphoribosyl)-5-amino-4-imidazolecarboxamide. 1-(5'-Phosphoribosyl)-5-amino-4-(N-succinocarboxamide)-imidazole <=> Fumarate + 1-(5'-Phosphoribosyl)-5-amino-4-imidazolecarboxamide (R04559, EC 4.3.2.2). Catalysed by adenylosuccinate lyase: purB (ACTOB_000116).
10) 1-(5'-Phosphoribosyl)-5-amino-4-imidazolecarboxamide => 1-(5'-Phosphoribosyl)-5-formamido-4-imidazolecarboxamide. 10-Formyltetrahydrofolate + 1-(5'-Phosphoribosyl)-5-amino-4-imidazolecarboxamide <=> Tetrahydrofolate + 1-(5'-Phosphoribosyl)-5-formamido-4-imidazolecarboxamide (R04560, EC 2.1.2.3). Catalysed by phosphoribosylaminoimidazolecarboxamide formyltransferase / IMP cyclohydrolase: purH (ACTOB_000736), ACTOB_005098.
11) 1-(5'-Phosphoribosyl)-5-formamido-4-imidazolecarboxamide <=> IMP. IMP + H2O <=> 1-(5'-Phosphoribosyl)-5-formamido-4-imidazolecarboxamide (R01127, EC 3.5.4.10). Catalysed by phosphoribosylaminoimidazolecarboxamide formyltransferase / IMP cyclohydrolase: purH, ACTOB_005098.

Purine degradation, xanthine => urea (module M00546, complete in this genome)
1) Xanthine => Urate. Xanthine + NAD+ + H2O <=> Urate + NADH + H+ (R02103, EC 1.17.1.4). Catalysed by xanthine dehydrogenase YagR molybdenum-binding subunit: ACTOB_002959; xanthine dehydrogenase YagS FAD-binding subunit: ACTOB_002960; xanthine dehydrogenase YagT iron-sulfur-binding subunit: ACTOB_002961.
2) Urate => 5-Hydroxyisourate. Urate + Oxygen + H2O <=> 5-Hydroxyisourate + Hydrogen peroxide (R02106, EC 1.7.3.3). Catalysed by urate oxidase: pucL (ACTOB_006889).
3) 5-Hydroxyisourate => 5-Hydroxy-2-oxo-4-ureido-2,5-dihydro-1H-imidazole-5-carboxylate. 5-Hydroxyisourate + H2O <=> 5-Hydroxy-2-oxo-4-ureido-2,5-dihydro-1H-imidazole-5-carboxylate (R06601, EC 3.5.2.17). Catalysed by 5-hydroxyisourate hydrolase: ACTOB_006451, uraH (ACTOB_006890).
4) 5-Hydroxy-2-oxo-4-ureido-2,5-dihydro-1H-imidazole-5-carboxylate => (S)-Allantoin. 5-Hydroxy-2-oxo-4-ureido-2,5-dihydro-1H-imidazole-5-carboxylate <=> (S)-Allantoin + CO2 (R06604, EC 4.1.1.97). Catalysed by 2-oxo-4-hydroxy-4-carboxy-5-ureidoimidazoline decarboxylase: uraD (ACTOB_006891).
5) (S)-Allantoin <=> Allantoate. (S)-Allantoin + H2O <=> Allantoate (R02425, EC 3.5.2.5). Catalysed by allantoinase: allB (ACTOB_006883).
6) Allantoate <=> Urea. Allantoate + H2O <=> (S)-Ureidoglycolate + Urea (R02422, EC 3.5.3.4). Catalysed by allantoicase: alc (ACTOB_006882).

Adenine ribonucleotide degradation, AMP => Urate (module M00958, complete in this genome)
1) AMP => IMP. Reaction R00181. No gene is listed for this step.
2) IMP => Inosine. IMP + H2O <=> Inosine + Orthophosphate (R01126, EC 3.1.3.5). Catalysed by 5'-nucleotidase: ACTOB_000725; 5'-nucleotidase: ACTOB_001876; 5'/3'-nucleotidase: ACTOB_001471, surE (ACTOB_005314).
3) From the substrate of step 1: AMP => Adenosine. AMP + H2O <=> Adenosine + Orthophosphate (R00183, EC 3.1.3.5). Catalysed by 5'-nucleotidase: ACTOB_000725; 5'-nucleotidase: ACTOB_001876; 5'/3'-nucleotidase: ACTOB_001471, surE.
4) Adenosine => Inosine. Adenosine + H2O <=> Inosine + Ammonia (R01560, EC 3.5.4.4). Catalysed by adenosine deaminase: ACTOB_008100.
5) Inosine <=> Hypoxanthine. Inosine + Orthophosphate <=> Hypoxanthine + alpha-D-Ribose 1-phosphate (R01863, EC 2.4.2.1). Catalysed by purine-nucleoside phosphorylase: deoD (ACTOB_008482).
6) Hypoxanthine => Xanthine. Hypoxanthine + NAD+ + H2O <=> Xanthine + NADH + H+ (R01768, EC 1.17.1.4). Catalysed by xanthine dehydrogenase YagR molybdenum-binding subunit: ACTOB_002959; xanthine dehydrogenase YagS FAD-binding subunit: ACTOB_002960; xanthine dehydrogenase YagT iron-sulfur-binding subunit: ACTOB_002961.
7) Xanthine => Urate. Reaction R02103 (ACTOB_002959, ACTOB_002960, ACTOB_002961), as in step 1 of module M00546.

Guanine ribonucleotide biosynthesis, IMP => GDP,GTP (module M00050, complete in this genome)
1) IMP => Xanthosine 5'-phosphate. IMP + NAD+ + H2O <=> Xanthosine 5'-phosphate + NADH + H+ (R01130, EC 1.1.1.205). Catalysed by IMP dehydrogenase: guaB (ACTOB_000705), ACTOB_000706.
2) Xanthosine 5'-phosphate => GMP. ATP + Xanthosine 5'-phosphate + Ammonia <=> AMP + Diphosphate + GMP (R01230, EC 6.3.5.2). Catalysed by GMP synthase (glutamine-hydrolysing): guaA (ACTOB_000710). Alternatively: ATP + Xanthosine 5'-phosphate + L-Glutamine + H2O <=> AMP + Diphosphate + GMP + L-Glutamate (R01231, EC 6.3.5.2). Catalysed by GMP synthase (glutamine-hydrolysing): guaA.
3) GMP <=> GDP. ATP + GMP <=> ADP + GDP (R00332, EC 2.7.4.8). Catalysed by guanylate kinase: gmk (ACTOB_006735).
4) GDP <=> GTP. ATP + GDP <=> ADP + GTP (R00330, EC 2.7.4.6). Catalysed by nucleoside-diphosphate kinase: ndk (ACTOB_001202).

Adenine ribonucleotide biosynthesis, IMP => ADP,ATP (module M00049, complete in this genome)
1) IMP => N6-(1,2-Dicarboxyethyl)-AMP. GTP + IMP + L-Aspartate <=> GDP + Orthophosphate + N6-(1,2-Dicarboxyethyl)-AMP (R01135, EC 6.3.4.4). Catalysed by adenylosuccinate synthase: ACTOB_000113, ACTOB_007003.
2) N6-(1,2-Dicarboxyethyl)-AMP => AMP. N6-(1,2-Dicarboxyethyl)-AMP <=> Fumarate + AMP (R01083, EC 4.3.2.2). Catalysed by adenylosuccinate lyase: purB.
3) AMP <=> ADP. ATP + AMP <=> 2 ADP (R00127, EC 2.7.4.3). Catalysed by adenylate kinase: ACTOB_000640, ACTOB_006646.
4) ADP <=> ATP. ATP + NDP <=> ADP + Nucleoside triphosphate (R00331, EC 2.7.4.6). Catalysed by nucleoside-diphosphate kinase: ndk.

Deoxyribonucleotide biosynthesis, ADP/GDP/CDP/UDP => dATP/dGTP/dCTP/dUTP (module M00053, complete in this genome)
1) ADP => dADP. dADP + Thioredoxin disulfide + H2O <=> Thioredoxin + ADP (R02017, EC 1.17.4.1). Catalysed by ribonucleoside-diphosphate reductase alpha chain: ACTOB_000462, ACTOB_007435; ribonucleoside-diphosphate reductase beta chain: ACTOB_000463.
2) dADP <=> dATP. ATP + dADP <=> ADP + dATP (R01137, EC 2.7.4.6). Catalysed by nucleoside-diphosphate kinase: ndk.
3) New starting compound: GDP => dGDP. dGDP + Thioredoxin disulfide + H2O <=> GDP + Thioredoxin (R02019, EC 1.17.4.1). Catalysed by ribonucleoside-diphosphate reductase alpha chain: ACTOB_000462, ACTOB_007435; ribonucleoside-diphosphate reductase beta chain: ACTOB_000463.
4) dGDP <=> dGTP. ATP + dGDP <=> ADP + dGTP (R01857, EC 2.7.4.6). Catalysed by nucleoside-diphosphate kinase: ndk.
5) New starting compound: CDP => dCDP. dCDP + Thioredoxin disulfide + H2O <=> Thioredoxin + CDP (R02024, EC 1.17.4.1). Catalysed by ribonucleoside-diphosphate reductase alpha chain: ACTOB_000462, ACTOB_007435; ribonucleoside-diphosphate reductase beta chain: ACTOB_000463.
6) dCDP => dCTP. ATP + dCDP <=> ADP + dCTP (R02326, EC 2.7.4.6). Catalysed by nucleoside-diphosphate kinase: ndk.
7) New starting compound: UDP => dUDP. dUDP + Thioredoxin disulfide + H2O <=> Thioredoxin + UDP (R02018, EC 1.17.4.1). Catalysed by ribonucleoside-diphosphate reductase alpha chain: ACTOB_000462, ACTOB_007435; ribonucleoside-diphosphate reductase beta chain: ACTOB_000463.
8) dUDP => dUTP. ATP + dUDP <=> ADP + dUTP (R02331, EC 2.7.4.6). Catalysed by nucleoside-diphosphate kinase: ndk.

Guanine ribonucleotide degradation, GMP => Urate (module M00959, partly present)
1) GMP => Guanosine. GMP + H2O <=> Guanosine + Orthophosphate (R01227, EC 3.1.3.5). Catalysed by 5'-nucleotidase: ACTOB_000725; 5'-nucleotidase: ACTOB_001876; 5'/3'-nucleotidase: ACTOB_001471, surE.
2) Guanosine <=> Guanine. Guanosine + Orthophosphate <=> Guanine + alpha-D-Ribose 1-phosphate (R02147, EC 2.4.2.1). Catalysed by purine-nucleoside phosphorylase: deoD.
3) Guanine => Xanthine. Reaction R01676. No gene is listed for this step.
4) Xanthine => Urate. Reaction R02103 (ACTOB_002959, ACTOB_002960, ACTOB_002961), as in step 1 of module M00546.

Further reactions
  D-Ribose 5-phosphate => 5-Phospho-alpha-D-ribose 1-diphosphate. ATP + D-Ribose 5-phosphate <=> AMP + 5-Phospho-alpha-D-ribose 1-diphosphate (R01049, EC 2.7.6.1). Catalysed by ribose-phosphate pyrophosphokinase: ACTOB_007025, ACTOB_008125.
  1-(5'-Phosphoribosyl)-5-amino-4-imidazolecarboxamide <=> 5-Amino-4-imidazolecarboxyamide. 1-(5'-Phosphoribosyl)-5-amino-4-imidazolecarboxamide + Diphosphate <=> 5-Amino-4-imidazolecarboxyamide + 5-Phospho-alpha-D-ribose 1-diphosphate (R04378, EC 2.4.2.7). Catalysed by adenine phosphoribosyltransferase: ACTOB_000068, ACTOB_006798.
  Hypoxanthine => IMP. IMP + Diphosphate <=> Hypoxanthine + 5-Phospho-alpha-D-ribose 1-diphosphate (R01132, EC 2.4.2.8). Catalysed by hypoxanthine phosphoribosyltransferase: hpt (ACTOB_008428).
  Adenine <=> Deoxyadenosine. Deoxyadenosine + Orthophosphate <=> Adenine + 2-Deoxy-D-ribose 1-phosphate (R02557, EC 2.4.2.1). Catalysed by purine-nucleoside phosphorylase: deoD.
  dAMP <=> dADP. ATP + dAMP <=> ADP + dADP (R01547, EC 2.7.4.3). Catalysed by adenylate kinase: ACTOB_000640, ACTOB_006646.
  dAMP <=> Deoxyadenosine. dAMP + H2O <=> Deoxyadenosine + Orthophosphate (R02088, EC 3.1.3.5). Catalysed by 5'-nucleotidase: ACTOB_000725; 5'-nucleotidase: ACTOB_001876; 5'/3'-nucleotidase: ACTOB_001471, surE.
  Deoxyadenosine => Deoxyinosine. Deoxyadenosine + H2O <=> Deoxyinosine + Ammonia (R02556, EC 3.5.4.4). Catalysed by adenosine deaminase: ACTOB_008100.
  Deoxyinosine <=> Hypoxanthine. Deoxyinosine + Orthophosphate <=> Hypoxanthine + 2-Deoxy-D-ribose 1-phosphate (R02748, EC 2.4.2.1). Catalysed by purine-nucleoside phosphorylase: deoD.
  AMP <=> Adenine. AMP + Diphosphate <=> Adenine + 5-Phospho-alpha-D-ribose 1-diphosphate (R00190, EC 2.4.2.7). Catalysed by adenine phosphoribosyltransferase: ACTOB_000068, ACTOB_006798.
  Adenosine <=> AMP. ATP + Adenosine <=> ADP + AMP (R00185, EC 2.7.1.20). Catalysed by adenosine kinase: ACTOB_001609.
  Adenosine <=> Adenine. Adenosine + Orthophosphate <=> Adenine + alpha-D-Ribose 1-phosphate (R01561, EC 2.4.2.1). Catalysed by purine-nucleoside phosphorylase: deoD.
  Xanthine => Xanthosine 5'-phosphate. Xanthosine 5'-phosphate + Diphosphate <=> Xanthine + 5-Phospho-alpha-D-ribose 1-diphosphate (R02142, EC 2.4.2.8). Catalysed by hypoxanthine phosphoribosyltransferase: hpt.
  Xanthosine 5'-phosphate => Xanthosine. Xanthosine 5'-phosphate + H2O <=> Xanthosine + Orthophosphate (R02719, EC 3.1.3.5). Catalysed by 5'-nucleotidase: ACTOB_000725; 5'-nucleotidase: ACTOB_001876; 5'/3'-nucleotidase: ACTOB_001471, surE.
  Xanthosine <=> Xanthine. Xanthosine + Orthophosphate <=> Xanthine + alpha-D-Ribose 1-phosphate (R02297, EC 2.4.2.1). Catalysed by purine-nucleoside phosphorylase: deoD.
  Urea => HCO3- + Ammonia. Urea + 2 H2O <=> HCO3- + 2 Ammonia (R13420, EC 3.5.1.5). Catalysed by urease subunit alpha: ACTOB_006780; urease subunit beta: ACTOB_006779; urease subunit gamma: ACTOB_006778.
  ADP => P1,P4-Bis(5'-adenosyl)tetraphosphate. ADP + ATP <=> Orthophosphate + P1,P4-Bis(5'-adenosyl)tetraphosphate (R00126, EC 2.7.7.53). Catalysed by ATP adenylyltransferase: ACTOB_006815.
  ATP => 3',5'-Cyclic AMP. ATP <=> 3',5'-Cyclic AMP + Diphosphate (R00089, EC 4.6.1.1). Catalysed by adenylate cyclase, class 2: ACTOB_003751, ACTOB_007864.
  3',5'-Cyclic AMP => AMP. 3',5'-Cyclic AMP + H2O <=> AMP (R00191, EC 3.1.4.53). Catalysed by 3',5'-cyclic-AMP phosphodiesterase: ACTOB_004334.
  Guanine => GMP. GMP + Diphosphate <=> Guanine + 5-Phospho-alpha-D-ribose 1-diphosphate (R01229, EC 2.4.2.8). Catalysed by hypoxanthine phosphoribosyltransferase: hpt.
  dGTP => dGMP. dGTP + H2O <=> dGMP + Diphosphate (R01855, EC 3.6.1.-). Catalysed by XTP/dITP diphosphohydrolase: rdgB (ACTOB_000981).
  dGMP <=> Deoxyguanosine. dGMP + H2O <=> Deoxyguanosine + Orthophosphate (R01968, EC 3.1.3.5). Catalysed by 5'-nucleotidase: ACTOB_000725; 5'-nucleotidase: ACTOB_001876; 5'/3'-nucleotidase: ACTOB_001471, surE.
  dGMP <=> dGDP. ATP + dGMP <=> ADP + dGDP (R02090, EC 2.7.4.8). Catalysed by guanylate kinase: gmk.
  N6-Succino-2-amino-2'-deoxyadenylate => dZMP. N6-Succino-2-amino-2'-deoxyadenylate <=> dZMP + Fumarate (R12851, EC 4.3.2.2). Catalysed by adenylosuccinate lyase: purB.
  dZMP => dZDP. dZMP + ATP <=> dZDP + ADP (R12852, EC 2.7.4.8). Catalysed by guanylate kinase: gmk.
  dZDP => dZTP. dZDP + ATP <=> dZTP + ADP (R12853, EC 2.7.4.6). Catalysed by nucleoside-diphosphate kinase: ndk.
  Deoxyguanosine <=> Guanine. Deoxyguanosine + Orthophosphate <=> Guanine + 2-Deoxy-D-ribose 1-phosphate (R01969, EC 2.4.2.1). Catalysed by purine-nucleoside phosphorylase: deoD.
  dGTP => Deoxyguanosine. dGTP + H2O <=> Deoxyguanosine + Triphosphate (R01856, EC 3.1.5.1). Catalysed by dGTPase: ACTOB_001340, dgt (ACTOB_007348).
  GTP => Guanosine 3'-diphosphate 5'-triphosphate. ATP + GTP <=> AMP + Guanosine 3'-diphosphate 5'-triphosphate (R00429, EC 2.7.6.5). Catalysed by GTP diphosphokinase / guanosine-3',5'-bis(diphosphate) 3'-diphosphatase: ACTOB_001626, ACTOB_006797; GTP pyrophosphokinase: ACTOB_005089.
  Guanosine 3'-diphosphate 5'-triphosphate <=> Guanosine 3',5'-bis(diphosphate). Guanosine 3'-diphosphate 5'-triphosphate + H2O <=> Guanosine 3',5'-bis(diphosphate) + Orthophosphate (R03409, EC 3.6.1.11, 3.6.1.40). Catalysed by exopolyphosphatase / guanosine-5'-triphosphate,3'-diphosphate pyrophosphatase: ACTOB_000772.
  Guanosine 3',5'-bis(diphosphate) <=> GDP. Guanosine 3',5'-bis(diphosphate) + H2O <=> GDP + Diphosphate (R00336, EC 3.1.7.2). Catalysed by GTP diphosphokinase / guanosine-3',5'-bis(diphosphate) 3'-diphosphatase: ACTOB_001626, ACTOB_006797.
  GTP => 3',5'-Cyclic GMP. GTP <=> 3',5'-Cyclic GMP + Diphosphate (R00434, EC 4.6.1.1). Catalysed by adenylate cyclase, class 2: ACTOB_003751, ACTOB_007864.
  IDP <=> ITP. ATP + IDP <=> ADP + ITP (R00722, EC 2.7.4.6). Catalysed by nucleoside-diphosphate kinase: ndk.
  ITP => IMP. ITP + H2O <=> IMP + Diphosphate (R00720, EC 3.6.1.66). Catalysed by XTP/dITP diphosphohydrolase: rdgB.
  alpha-D-Ribose 1-phosphate <=> D-Ribose 5-phosphate (R01057, EC 5.4.2.2). Catalysed by phosphoglucomutase: pgm (ACTOB_002848).
  XTP => Xanthosine 5'-phosphate. XTP + H2O <=> Xanthosine 5'-phosphate + Diphosphate (R02720, EC 3.6.1.66). Catalysed by XTP/dITP diphosphohydrolase: rdgB.
  dIDP <=> dITP. ATP + dIDP <=> ADP + dITP (R03530, EC 2.7.4.6). Catalysed by nucleoside-diphosphate kinase: ndk.
  dITP => 2'-Deoxyinosine 5'-phosphate. dITP + H2O <=> 2'-Deoxyinosine 5'-phosphate + Diphosphate (R03531, EC 3.6.1.66). Catalysed by XTP/dITP diphosphohydrolase: rdgB.
  2',3'-Cyclic AMP => 3'-AMP. 2',3'-Cyclic AMP + H2O <=> 3'-AMP (R03537, EC 3.1.4.16). Catalysed by 2',3'-cyclic-nucleotide 2'-phosphodiesterase / 3'-nucleotidase: ACTOB_001463.
  3'-AMP => Adenosine. 3'-AMP + H2O <=> Adenosine + Orthophosphate (R01562, EC 3.1.3.6). Catalysed by 2',3'-cyclic-nucleotide 2'-phosphodiesterase / 3'-nucleotidase: ACTOB_001463; 5'/3'-nucleotidase: ACTOB_001471, surE.
  2',3'-Cyclic GMP => Guanosine 3'-phosphate. 2',3'-Cyclic GMP + H2O <=> Guanosine 3'-phosphate (R05135, EC 3.1.4.16). Catalysed by 2',3'-cyclic-nucleotide 2'-phosphodiesterase / 3'-nucleotidase: ACTOB_001463.
  Guanosine 3'-phosphate => Guanosine. Guanosine 3'-phosphate + H2O <=> Guanosine + Orthophosphate (R02148, EC 3.1.3.6). Catalysed by 2',3'-cyclic-nucleotide 2'-phosphodiesterase / 3'-nucleotidase: ACTOB_001463; 5'/3'-nucleotidase: ACTOB_001471, surE.
  Sulfate => Adenylyl sulfate. ATP + Sulfate <=> Diphosphate + Adenylyl sulfate (R00529, EC 2.7.7.4). Catalysed by sulfate adenylyltransferase subunit 1: cysN (ACTOB_008119); sulfate adenylyltransferase subunit 2: cysD (ACTOB_008120); sulfate adenylyltransferase: cysC (ACTOB_000753).
  Adenylyl sulfate => P1,P4-Bis(5'-adenosyl)tetraphosphate. Adenylyl sulfate + ATP <=> Sulfate + P1,P4-Bis(5'-adenosyl)tetraphosphate (R01618, EC 2.7.7.53). Catalysed by ATP adenylyltransferase: ACTOB_006815.

Compounds on the reference map, across all species
ATP; ADP; CO2; Ammonia; AMP; GDP; Glycine; DNA; GTP; RNA; Glyoxylate; 3'-Phosphoadenylyl sulfate; Adenosine 3',5'-bisphosphate; Sulfate; L-Glutamine; ITP; Urea; IDP; D-Ribose 5-phosphate; 5-Phospho-alpha-D-ribose 1-diphosphate; IMP; dATP; GMP; Adenine; Carbamoyl phosphate; dADP; Oxalate; Adenosine; Adenylyl sulfate; Guanine; Hypoxanthine; dGTP; HCO3-; Inosine; ADP-ribose; Deoxyguanosine; dAMP; dGDP; dGMP; Urate; Xanthine; Guanosine; Allantoate; Deoxyadenosine; 3',5'-Cyclic AMP; (S)-Ureidoglycolate; alpha-D-Ribose 1-phosphate; Xanthosine 5'-phosphate; XTP; Oxalureate; 3',5'-Cyclic GMP; Guanosine 3',5'-bis(diphosphate); P1,P4-Bis(5'-adenosyl)tetraphosphate; P1,P4-Bis(5'-guanosyl) tetraphosphate; dIDP; dITP; 3'-AMP; Oxamate; Xanthosine; (S)-Ureidoglycine; (R)(-)-Allantoin; (S)-Allantoin; 2',3'-Cyclic AMP; N-Formiminoglycine; 5-Phosphoribosylamine; Aminoimidazole ribotide; Adenosine tetraphosphate; Inosine 5'-tetraphosphate; N6-(1,2-Dicarboxyethyl)-AMP; 5'-Phosphoribosylglycinamide; 5-Amino-4-imidazolecarboxyamide; 5'-Phosphoribosyl-N-formylglycinamide; P1,P4-Bis(5'-xanthosyl) tetraphosphate; Guanosine 3'-diphosphate 5'-triphosphate; 2-(Formamido)-N1-(5'-phosphoribosyl)acetamidine; 1-(5'-Phosphoribosyl)-5-amino-4-imidazolecarboxamide; 1-(5'-Phosphoribosyl)-5-formamido-4-imidazolecarboxamide; 1-(5-Phospho-D-ribosyl)-5-amino-4-imidazolecarboxylate; 1-(5'-Phosphoribosyl)-5-amino-4-(N-succinocarboxamide)-imidazole; 5-Aminoimidazole; Deoxyinosine; Urate-3-ribonucleoside; 5-Ureido-4-imidazole carboxylate; 5-Amino-4-imidazole carboxylate; Acetyl adenylate; Guanosine 3'-phosphate; 2',3'-Cyclic GMP; Imidazolone; 2'-Deoxyinosine 5'-phosphate; P1,P3-Bis(5'-adenosyl) triphosphate; 5'-Benzoylphosphoadenosine; 5'-Butyrylphosphoinosine; 5-Hydroxyisourate; 5-Hydroxy-2-oxo-4-ureido-2,5-dihydro-1H-imidazole-5-carboxylate; 5-Carboxyamino-1-(5-phospho-D-ribosyl)imidazole; N6-Succino-2-amino-2'-deoxyadenylate; dZMP; dZDP; dZTP; 8-Hydroxyadenine; 2,8-Dihydroxyadenine

Modules complete in this genome
  De novo purine biosynthesis, PRPP + glutamine => IMP (M00048)
  Adenine ribonucleotide biosynthesis, IMP => ADP,ATP (M00049)
  Guanine ribonucleotide biosynthesis, IMP => GDP,GTP (M00050)
  Deoxyribonucleotide biosynthesis, ADP/GDP/CDP/UDP => dATP/dGTP/dCTP/dUTP (M00053)
  PRPP biosynthesis, ribose-5P => PRPP (M00005)
  Purine degradation, xanthine => urea (M00546)
  Adenine ribonucleotide degradation, AMP => Urate (M00958)

Related pathways
  Pentose phosphate pathway; Arginine biosynthesis; Alanine, aspartate and glutamate metabolism; Glycine, serine and threonine metabolism; Histidine metabolism; Glyoxylate and dicarboxylate metabolism; Thiamine metabolism; Riboflavin metabolism; Folate biosynthesis
